Ubiquinone and other terpenoid-quinone biosynthesis in Escherichia coli FDAARGOS 170
Subsystem of AGORA2 Escherichia coli FDAARGOS 170, a genome-scale metabolic model of Escherichia coli FDAARGOS 170, version 2.01. It holds 28 reactions and 15 genes.

1. oxidoreductase (2OMMBOX), EC 1.14.13.-
   2-Octaprenyl-3-methyl-6-methoxy-1,4-benzoquinone + Nicotinamide adenine dinucleotide phosphate - reduced + O2 -> Water + Nicotinamide adenine dinucleotide phosphate + 2-Octaprenyl-3-methyl-5-hydroxy-6-methoxy-1,4-benzoquinone  (cytosol)
   Genes: Escherichia_coli_FDAARGOS_170__.RAST.CDS.3940

2. 3-demethylubiquinone-9 3-o-methyltransferase (DMQMT2), EC 2.1.1.64
   S-Adenosyl-L-methionine + 2-Octaprenyl-3-methyl-5-hydroxy-6-methoxy-1,4-benzoquinone <-> S-Adenosyl-L-homocysteine + Ubiquinone-8  (cytosol)
   Genes: Escherichia_coli_FDAARGOS_170__.RAST.CDS.2043

3. S-adenosylmethione,2-demthylmenaquinone methyltransferase (menaquinone 7) (AMMQT72)
   S-Adenosyl-L-homocysteine + Menaquinol 7 + Nicotinamide adenine dinucleotide phosphate -> 2-Demethylmenaquinone 7 + S-Adenosyl-L-methionine + Nicotinamide adenine dinucleotide phosphate - reduced  (cytosol)

4. 1,4-dihydroxy-2-naphthoate polyprenyltransferase (DHNAOT7), EC 2.5.1.74
   2-Demethylmenaquinone 7 + Carbon dioxide + Nicotinamide adenine dinucleotide - reduced + Diphosphate -> 1,4-Dihydroxy-2-naphthoate + all-trans-Heptaprenyl diphosphate + Nicotinamide adenine dinucleotide  (cytosol)

5. 1,4-dihydroxy-2-naphthoate octaprenyltransferase (DHNAOT)
   1,4-Dihydroxy-2-naphthoate + all-trans-Octaprenyl diphosphate -> 2-Demethylmenaquinone 8 + Carbon dioxide + proton + Diphosphate  (cytosol)

6. S-adenosylmethione:2-demthylmenaquinone methyltransferase (menaquinone 8) (AMMQT8r)
   2-Demethylmenaquinone 8 + S-Adenosyl-L-methionine <-> S-Adenosyl-L-homocysteine + proton + Menaquinone 8  (cytosol)

7. 1,4-dihydroxy-2-naphthoate octaprenyltransferase (DHNAOT4), EC 2.5.1.74
   1,4-Dihydroxy-2-naphthoate + proton + all-trans-Octaprenyl diphosphate -> 2-Demethylmenaquinol 8 + Carbon dioxide + Diphosphate  (cytosol)

8. S-adenosylmethione:2-demthylmenaquinole methyltransferase (menaquinone 8) (AMMQLT8), EC 2.1.1.163
   2-Demethylmenaquinol 8 + S-Adenosyl-L-methionine -> S-Adenosyl-L-homocysteine + proton + Menaquinol 8  (cytosol)

9. 3-Dimethylubiquinonol 3-methyltransferase (DMQMT), EC 2.1.1.64
   2-Octaprenyl-3-methyl-5-hydroxy-6-methoxy-1,4-benzoquinol + S-Adenosyl-L-methionine -> S-Adenosyl-L-homocysteine + proton + Ubiquinol-8  (cytosol)

10. 2-octaprenyl-6-hydroxyphenol methylase (OHPHM), EC 2.1.1.222, 2.1.1.64
   2-Octaprenyl-6-hydroxyphenol + S-Adenosyl-L-methionine -> 2-Octaprenyl-6-methoxyphenol + S-Adenosyl-L-homocysteine + proton  (cytosol)
   Genes: Escherichia_coli_FDAARGOS_170__.RAST.CDS.2043

11. 2-octaprenyl-6-methoxyphenol hydroxylase (2OMPHH), EC 1.14.13.-
   2-Octaprenyl-6-methoxyphenol + O2 -> 2-Octaprenyl-6-methoxy-1,4-benzoquinone + Water  (cytosol)
   Genes: Escherichia_coli_FDAARGOS_170__.RAST.CDS.1429

12. 2-octaprenyl-6-methoxyphenol hydroxylase (anaerobic) (OMPHHX3), EC 1.14.13.-
   2-Octaprenyl-6-methoxyphenol + 2 ATP + 3 Water + Nicotinamide adenine dinucleotide -> 2-Octaprenyl-6-methoxy-1,4-benzoquinol + 2 ADP + 3 proton + Nicotinamide adenine dinucleotide - reduced + 2 hydrogenphosphate  (cytosol)

13. 2-Octaprenyl-6-methoxy-benzoquinol methylase (OMBZLM), EC 2.1.1.201
   2-Octaprenyl-6-methoxy-1,4-benzoquinol + S-Adenosyl-L-methionine -> 2-Octaprenyl-3-methyl-6-methoxy- 1,4-benzoquinol + S-Adenosyl-L-homocysteine + proton  (cytosol)

14. 2-Octaprenyl-3-methyl-6-methoxy-1,4-benzoquinol hydroxylase (anaerobic) (OMMBLHX3), EC 1.14.13.-
   2-Octaprenyl-3-methyl-6-methoxy- 1,4-benzoquinol + 2 ATP + 3 Water + Nicotinamide adenine dinucleotide -> 2-Octaprenyl-3-methyl-5-hydroxy-6-methoxy-1,4-benzoquinol + 2 ADP + 3 proton + Nicotinamide adenine dinucleotide - reduced + 2 hydrogenphosphate  (cytosol)

15. Chorismate pyruvate lyase (CHRPL), EC 4.1.3.40
   chorismate -> 4-hydroxybenzoate + Pyruvate  (cytosol)
   Genes: Escherichia_coli_FDAARGOS_170__.RAST.CDS.85

16. Hydroxybenzoate octaprenyltransferase (HBZOPT), EC 2.5.1.39
   4-hydroxybenzoate + all-trans-Octaprenyl diphosphate -> 3-Octaprenyl-4-hydroxybenzoate + Diphosphate  (cytosol)
   Genes: Escherichia_coli_FDAARGOS_170__.RAST.CDS.84

17. Octaprenyl-hydroxybenzoate decarboxylase (OPHBDC), EC 4.1.1.-
   3-Octaprenyl-4-hydroxybenzoate + proton -> 2-Octaprenylphenol + Carbon dioxide  (cytosol)
   Genes: Escherichia_coli_FDAARGOS_170__.RAST.CDS.290 or Escherichia_coli_FDAARGOS_170__.RAST.CDS.1964

18. R04987 (NOPHMO), EC 1.14.13.-
   2-Octaprenylphenol + proton + Nicotinamide adenine dinucleotide phosphate - reduced + O2 -> 2-Octaprenyl-6-hydroxyphenol + Water + Nicotinamide adenine dinucleotide phosphate  (cytosol)
   Genes: Escherichia_coli_FDAARGOS_170__.RAST.CDS.296

19. 2-Octaprenylphenol hydroxylase (anaerobic) (OPHHX3)
   2-Octaprenylphenol + 2 ATP + 3 Water + Nicotinamide adenine dinucleotide -> 2-Octaprenyl-6-hydroxyphenol + 2 ADP + 3 proton + Nicotinamide adenine dinucleotide - reduced + 2 hydrogenphosphate  (cytosol)

20. 2 succinyl 6 hydroxy 2 4 cyclohexadiene 1 carboxylate synthase (2S6HCC), EC 4.2.99.20, 2.2.1.9
   2-Oxoglutarate + proton + Isochorismate <-> 2-Succinyl-6-hydroxy-2,4-cyclohexadiene-1-carboxylate + Carbon dioxide + Pyruvate  (cytosol)

21. O-succinylbenzoate-CoA synthase (SUCBZS), EC 4.2.1.-
   2-Succinyl-6-hydroxy-2,4-cyclohexadiene-1-carboxylate -> Water + o-Succinylbenzoate  (cytosol)
   Genes: Escherichia_coli_FDAARGOS_170__.RAST.CDS.2012

22. o-succinylbenzoate-CoA ligase (SUCBZL), EC 6.2.1.26
   ATP + Coenzyme A + o-Succinylbenzoate -> AMP + Diphosphate + O-Succinylbenzoyl-CoA  (cytosol)
   Genes: Escherichia_coli_FDAARGOS_170__.RAST.CDS.2013

23. 1,4-dihydroxy-2-naphthoyl-CoA synthase (DHNAS)
   proton + O-Succinylbenzoyl-CoA -> 1,4-Dihydroxy-2-naphthoyl-CoA + Water  (cytosol)
   Genes: Escherichia_coli_FDAARGOS_170__.RAST.CDS.2011

24. 1,4-dihydroxy-2-naphthoyl-CoA hydrolase (NCOAH)
   1,4-Dihydroxy-2-naphthoyl-CoA + Water -> Coenzyme A + 1,4-Dihydroxy-2-naphthoate + proton  (cytosol)

25. naphthoate synthase (NPHS), EC 4.1.3.36
   O-Succinylbenzoyl-CoA -> Coenzyme A + 1,4-Dihydroxy-2-naphthoate  (cytosol)
   Genes: Escherichia_coli_FDAARGOS_170__.RAST.CDS.2011

26. isochorismate synthase (ICHORS), EC 5.4.99.6
   chorismate <-> Isochorismate  (cytosol)
   Genes: Escherichia_coli_FDAARGOS_170__.RAST.CDS.2008 or Escherichia_coli_FDAARGOS_170__.RAST.CDS.4003 or Escherichia_coli_FDAARGOS_170__.RAST.CDS.2008

27. 2-succinyl-5-enolpyruvyl-6-hydroxy-3-cyclohexene-1-carboxylic-acid synthase (SEPHCHS), EC 2.2.1.9
   2-Oxoglutarate + proton + Isochorismate -> 2-Succinyl-5-enolpyruvyl-6-hydroxy-3-cyclohexene-1-carboxylate + Carbon dioxide  (cytosol)
   Genes: Escherichia_coli_FDAARGOS_170__.RAST.CDS.2009

28. 2-succinyl-6-hydroxy-2,4-cyclohexadiene-1-carboxylate synthase (SHCHCS3), EC 4.2.99.20
   2-Succinyl-5-enolpyruvyl-6-hydroxy-3-cyclohexene-1-carboxylate -> 2-Succinyl-6-hydroxy-2,4-cyclohexadiene-1-carboxylate + Pyruvate  (cytosol)
   Genes: Escherichia_coli_FDAARGOS_170__.RAST.CDS.2010